Organism: Elachura formosa. Proteins placed by automatic annotation (unreviewed entries).

Member: glutathione gamma-glutamate hydrolase (EC 3.4.19.13); gamma-glutamyltransferase (EC 2.3.2.2). Genes: Ggt5 (ELAFOR_R08844, A0A851U2T2), Ggt1 (ELAFOR_R02962, A0A851U4L0)
  glutathione + H2O = L-cysteinylglycine + L-glutamate [RHEA:28807]
  an N-terminal (5-L-glutamyl)-[peptide] + an alpha-amino acid = 5-L-glutamyl amino acid + an N-terminal L-alpha-aminoacyl-[peptide] [RHEA:23904]
  an S-substituted glutathione + H2O = an S-substituted L-cysteinylglycine + L-glutamate [RHEA:59468]
Member: glutathione gamma-glutamate hydrolase (EC 3.4.19.13); gamma-glutamyltransferase (EC 2.3.2.2). Genes: Ggt7 (ELAFOR_R09692, A0A851UK43)
  glutathione + H2O = L-cysteinylglycine + L-glutamate [RHEA:28807]
  an S-substituted glutathione + H2O = an S-substituted L-cysteinylglycine + L-glutamate [RHEA:59468]
  an N-terminal (5-L-glutamyl)-[peptide] + an alpha-amino acid = 5-L-glutamyl amino acid + an N-terminal L-alpha-aminoacyl-[peptide] [RHEA:23904]

Pathway: glutathione metabolism (sulfur metabolism) in Elachura formosa.
